CHML
Organism: Homo sapiens
Evidence: text mining, prediction, high-throughput screens or automatic expansion of pathway diagrams; not curated as such by hand
Identifier: P26374
Protein name: Rab proteins geranylgeranyltransferase component A 2

Text-mined or predicted regulation:
TP53 (Cellular tumor antigen p53) induces transcription of CHML [ExTRI; PMID 20124454]
Transcription factors without a cited paper, each regulates transcription of CHML: HNF4A [PAZAR, DoRothEA confidence D]